Organism: Alkalibacterium subtropicum. Proteins placed by automatic annotation (unreviewed entries).

Sub-pathway: (S)-3-hydroxy-3-methylglutaryl-CoA from (R)-mevalonate
Step 1 of 1: hydroxymethylglutaryl-CoA reductase (EC 1.1.1.88). Genes: SAMN04488102_11215 (A0A1I1KFE4)
  (R)-mevalonate + 2 NAD(+) + CoA = (3S)-3-hydroxy-3-methylglutaryl-CoA + 2 NADH + 2 H(+) [RHEA:14833]

Pathway: (R)-mevalonate degradation (metabolic intermediate metabolism) in Alkalibacterium subtropicum.
